Organism: Coffea canephora
Source: MapMan bin assignment (PLAZA 5.0)

Genes assigned to this bin (1):
- Cc04_g01260

MapMan bin: Protein translocation > nucleus > nucleocytoplasmic transport > cargo receptor activities > export karyopherin (XPO3/XPOT)
Identifier: 23.5.1.2.11
Parent bin: Protein translocation > nucleus > nucleocytoplasmic transport > cargo receptor activities
